A KEGG organism pathway
Organism: Candidatus Brocadia pituitae (Prokaryotes > Bacteria > Planctomycetota > Brocadia)
The steps and any description are KEGG's general ones. This genome's genes are matched to them by orthology.

Reactions
L-Aspartate => 4-Phospho-L-aspartate. ATP + L-Aspartate <=> ADP + 4-Phospho-L-aspartate (R00480, EC 2.7.2.4). Catalysed by aspartate kinase: BPIT_16280.
Sulfate => Adenylyl sulfate. ATP + Sulfate <=> Diphosphate + Adenylyl sulfate (R00529, EC 2.7.7.4). Catalysed by sulfate adenylyltransferase: BPIT_06980.
Pyruvate + L-Aspartate 4-semialdehyde => (2S,4S)-4-Hydroxy-2,3,4,5-tetrahydrodipicolinate. L-Aspartate 4-semialdehyde + Pyruvate <=> (2S,4S)-4-Hydroxy-2,3,4,5-tetrahydrodipicolinate + H2O (R10147, EC 4.3.3.7). Catalysed by 4-hydroxy-tetrahydrodipicolinate synthase: BPIT_23780.
(2S,4S)-4-Hydroxy-2,3,4,5-tetrahydrodipicolinate => 2,3,4,5-Tetrahydrodipicolinate. 2,3,4,5-Tetrahydrodipicolinate + NAD+ + H2O <=> (2S,4S)-4-Hydroxy-2,3,4,5-tetrahydrodipicolinate + NADH + H+ (R04198, EC 1.17.1.8). Catalysed by 4-hydroxy-tetrahydrodipicolinate reductase: BPIT_18570.
(2S,4S)-4-Hydroxy-2,3,4,5-tetrahydrodipicolinate => 2,3,4,5-Tetrahydrodipicolinate. 2,3,4,5-Tetrahydrodipicolinate + NADP+ + H2O <=> (2S,4S)-4-Hydroxy-2,3,4,5-tetrahydrodipicolinate + NADPH + H+ (R04199, EC 1.17.1.8). Catalysed by 4-hydroxy-tetrahydrodipicolinate reductase: BPIT_18570.

Other genes on the map
BPIT_27630: aspartate-semialdehyde dehydrogenase [K00133; EC 1.2.1.11]

Name of this pathway: Monobactam biosynthesis - Candidatus Brocadia pituitae
KEGG pathway bpit00261
Class: Metabolism > Biosynthesis of other secondary metabolites
